A KEGG organism pathway
Organism: Thermus sp. CCB_US3_UF1 (Prokaryotes > Bacteria > Deinococcota > Thermus)
The steps and any description are KEGG's general ones. This genome's genes are matched to them by orthology.

Reaction sequence 1:
1) D-Fructose 6-phosphate => D-Glucosamine 6-phosphate. L-Glutamine + D-Fructose 6-phosphate <=> L-Glutamate + D-Glucosamine 6-phosphate (R00768, EC 2.6.1.16). Catalysed by glutamine---fructose-6-phosphate transaminase (isomerizing): TCCBUS3UF1_17820, TCCBUS3UF1_21790.
2) D-Glucosamine 6-phosphate <=> alpha-D-Glucosamine 1-phosphate. alpha-D-Glucosamine 1-phosphate <=> D-Glucosamine 6-phosphate (R02060, EC 5.4.2.10). Catalysed by phosphoglucosamine mutase: TCCBUS3UF1_14300.
3) alpha-D-Glucosamine 1-phosphate => N-Acetyl-alpha-D-glucosamine 1-phosphate. Acetyl-CoA + alpha-D-Glucosamine 1-phosphate <=> CoA + N-Acetyl-alpha-D-glucosamine 1-phosphate (R05332, EC 2.3.1.157). Catalysed by bifunctional UDP-N-acetylglucosamine pyrophosphorylase / glucosamine-1-phosphate N-acetyltransferase: TCCBUS3UF1_4140.
4) N-Acetyl-alpha-D-glucosamine 1-phosphate => UDP-N-acetyl-alpha-D-glucosamine. UTP + N-Acetyl-alpha-D-glucosamine 1-phosphate <=> Diphosphate + UDP-N-acetyl-alpha-D-glucosamine (R00416, EC 2.7.7.23). Catalysed by bifunctional UDP-N-acetylglucosamine pyrophosphorylase / glucosamine-1-phosphate N-acetyltransferase: TCCBUS3UF1_4140.
5) UDP-N-acetyl-alpha-D-glucosamine => UDP-N-acetyl-3-(1-carboxyvinyl)-D-glucosamine. Phosphoenolpyruvate + UDP-N-acetyl-alpha-D-glucosamine <=> UDP-N-acetyl-3-(1-carboxyvinyl)-D-glucosamine + Orthophosphate (R00660, EC 2.5.1.7). Catalysed by UDP-N-acetylglucosamine 1-carboxyvinyltransferase: TCCBUS3UF1_18500.
6) UDP-N-acetyl-3-(1-carboxyvinyl)-D-glucosamine => UDP-N-acetylmuramate. UDP-N-acetylmuramate + NAD+ <=> UDP-N-acetyl-3-(1-carboxyvinyl)-D-glucosamine + NADH + H+ (R03191, EC 1.3.1.98). Catalysed by UDP-N-acetylmuramate dehydrogenase: TCCBUS3UF1_10400. Alternatively: UDP-N-acetylmuramate + NADP+ <=> UDP-N-acetyl-3-(1-carboxyvinyl)-D-glucosamine + NADPH + H+ (R03192, EC 1.3.1.98). Catalysed by UDP-N-acetylmuramate dehydrogenase: TCCBUS3UF1_10400.

Reaction sequence 2:
1) alpha-D-Galactose => alpha-D-Galactose 1-phosphate. ATP + alpha-D-Galactose <=> ADP + alpha-D-Galactose 1-phosphate (R01092, EC 2.7.1.6). Catalysed by galactokinase: TCCBUS3UF1_11990.
2) alpha-D-Galactose 1-phosphate <=> UDP-alpha-D-galactose. UDP-glucose + alpha-D-Galactose 1-phosphate <=> D-Glucose 1-phosphate + UDP-alpha-D-galactose (R00955, EC 2.7.7.12). Catalysed by UDPglucose--hexose-1-phosphate uridylyltransferase: TCCBUS3UF1_7180.

Reaction sequence 3:
1) UDP-glucose <=> UDP-alpha-D-galactose (R00291, EC 5.1.3.2). Catalysed by UDP-glucose 4-epimerase: TCCBUS3UF1_14120.
2) UDP-alpha-D-galactose <=> UDP-alpha-D-galactofuranose (R00505, EC 5.4.99.9). Catalysed by UDP-galactopyranose mutase: TCCBUS3UF1_8630.

Reaction sequence 4 (genes listed for only part of it):
1) alpha-D-Glucose => alpha-D-Glucose 6-phosphate. ATP + alpha-D-Glucose <=> ADP + alpha-D-Glucose 6-phosphate (R01786, EC 2.7.1.2). Catalysed by glucokinase: TCCBUS3UF1_21520.
2) alpha-D-Glucose 6-phosphate <=> D-Glucose 1-phosphate. D-Glucose 1-phosphate <=> alpha-D-Glucose 6-phosphate (R00959, EC 5.4.2.2). Catalysed by phosphoglucomutase: TCCBUS3UF1_20790.
3) D-Glucose 1-phosphate <=> UDP-glucose. Reaction R00289. No gene is listed for this step.

Further reactions:
- D-Fructose 6-phosphate <=> D-Mannose 6-phosphate. D-Mannose 6-phosphate <=> D-Fructose 6-phosphate (R00772, EC 5.3.1.8). Catalysed by mannose-6-phosphate isomerase: TCCBUS3UF1_18110.
- UDP-N-acetyl-alpha-D-glucosamine <=> UDP-N-acetyl-D-mannosamine (R00420, EC 5.1.3.14). Catalysed by UDP-N-acetylglucosamine 2-epimerase (non-hydrolysing): TCCBUS3UF1_6900.
- N-Acetyl-D-glucosamine 6-phosphate => D-Glucosamine 6-phosphate. N-Acetyl-D-glucosamine 6-phosphate + H2O <=> D-Glucosamine 6-phosphate + Acetate (R02059, EC 3.5.1.25). Catalysed by N-acetylglucosamine-6-phosphate deacetylase: TCCBUS3UF1_12710.
- alpha-D-Glucose 6-phosphate <=> beta-D-Fructose 6-phosphate (R02740, EC 5.3.1.9). Catalysed by glucose-6-phosphate isomerase: TCCBUS3UF1_510.
- alpha-D-Glucose 6-phosphate <=> D-Fructose 6-phosphate (R13199, EC 5.3.1.9). Catalysed by glucose-6-phosphate isomerase: TCCBUS3UF1_510.
- D-Glucose 1-phosphate <=> ADP-glucose. ATP + D-Glucose 1-phosphate <=> Diphosphate + ADP-glucose (R00948, EC 2.7.7.27). Catalysed by glucose-1-phosphate adenylyltransferase: TCCBUS3UF1_18940.
- D-Glucose 1-phosphate => dTDP-glucose. dTTP + D-Glucose 1-phosphate <=> Diphosphate + dTDP-glucose (R02328, EC 2.7.7.24). Catalysed by glucose-1-phosphate thymidylyltransferase: TCCBUS3UF1_20370.
- UDP-L-arabinose <=> UDP-L-arabinofuranose (R09009, EC 5.4.99.9). Catalysed by UDP-galactopyranose mutase: TCCBUS3UF1_8630.
- D-Fructose => D-Fructose 6-phosphate. ATP + D-Fructose <=> ADP + D-Fructose 6-phosphate (R00760, EC 2.7.1.4). Catalysed by fructokinase: TCCBUS3UF1_20880.

The pathway described above: Amino sugar and nucleotide sugar metabolism - Thermus sp. CCB_US3_UF1
KEGG pathway thc00520
Class: Metabolism > Glycan biosynthesis and metabolism

Modules complete in this genome:
- UDP-Gal biosynthesis, Gal => UDP-Gal (M00554)
- UDP-GlcNAc biosynthesis, prokaryotes, Fru-6P => UDP-GlcNAc (M00909)
- UDP-MurNAc biosynthesis, Fru-6P => UDP-MurNAc (M00995)
- UDP-Galf biosynthesis, UDP-Glc => UDP-Galf (M01004)
